A KEGG organism pathway
Organism: Magallana gigas (Pacific oyster) (Eukaryotes > Animals > other Protostomes > Mollusks)
Derived from the reference map by orthology, which does not show that the pathway is active here.

## Reaction sequence 1
1. [Protein]-L-serine => (Xyl)1 (Ser)1. UDP-D-xylose + [Protein]-L-serine <=> UDP + G00154 (R05925, EC 2.4.2.26). Catalysed by protein xylosyltransferase: 105346131, 117684292.
2. (Xyl)1 (Ser)1 => (Gal)1 (Xyl)1 (Ser)1. UDP-D-galactose + G00154 <=> UDP + G00155 (R05926, EC 2.4.1.133). Catalysed by xylosylprotein 4-beta-galactosyltransferase: 105349030.
3. (Gal)1 (Xyl)1 (Ser)1 => (Gal)2 (Xyl)1 (Ser)1. UDP-D-galactose + G00155 <=> UDP + G00156 (R05927, EC 2.4.1.134). Catalysed by galactosylxylosylprotein 3-beta-galactosyltransferase: 105340554.
4. (Gal)2 (Xyl)1 (Ser)1 => (Gal)2 (GlcA)1 (Xyl)1 (Ser)1. UDP-D-glucuronate + G00156 <=> UDP + G00157 (R05928, EC 2.4.1.135). Catalysed by galactosylgalactosylxylosylprotein 3-beta-glucuronosyltransferase 3: 105326288.

## Reaction sequence 2
1. (Gal)2 (GlcA)1 (Xyl)1 (Ser)1 => (Gal)2 (GalNAc)1 (GlcA)1 (Xyl)1 (Ser)1. UDP-N-acetyl-D-galactosamine + G00157 <=> UDP + G00158 (R05929, EC 2.4.1.174). Catalysed by chondroitin sulfate N-acetylgalactosaminyltransferase 1/2: 105325571.
2. (Gal)2 (GalNAc)1 (GlcA)1 (Xyl)1 (Ser)1 => (Gal)2 (GalNAc)1 (GlcA)2 (Xyl)1 (Ser)1. UDP-D-glucuronate + G00158 <=> UDP + G00159 (R05931, EC 2.4.1.226). Catalysed by chondroitin polymerizing factor: 105334242; chondroitin sulfate synthase: 105340352.
3. (Gal)2 (GalNAc)1 (GlcA)2 (Xyl)1 (Ser)1 => (Gal)2 (GalNAc)2 (GlcA)2 (Xyl)1 (Ser)1. UDP-N-acetyl-D-galactosamine + G00159 <=> UDP + G00160 (R05932, EC 2.4.1.175). Catalysed by chondroitin polymerizing factor: 105334242; chondroitin sulfate synthase: 105340352.

## Other genes on the map
  105322816: carbohydrate sulfotransferase 13 [K01017; EC 2.8.2.5]
  105324635: carbohydrate sulfotransferase 11-like isoform X1 [K01017; EC 2.8.2.5]
  105326518: carbohydrate sulfotransferase 11 isoform X2 [K01017; EC 2.8.2.5]
  105327028: carbohydrate sulfotransferase 11 isoform X1 [K01017; EC 2.8.2.5]
  105322524: carbohydrate sulfotransferase 1 [K01020; EC 2.8.2.17]
  105328696: carbohydrate sulfotransferase 3-like [K01020; EC 2.8.2.17]
  105318534: carbohydrate sulfotransferase 15 [K08106; EC 2.8.2.33]
  105320560: carbohydrate sulfotransferase 15 [K08106; EC 2.8.2.33]
  105320595: carbohydrate sulfotransferase 15-like [K08106; EC 2.8.2.33]
  105322577: carbohydrate sulfotransferase 15 [K08106; EC 2.8.2.33]
  105332349: carbohydrate sulfotransferase 15 isoform X1 [K08106; EC 2.8.2.33]
  105335131: carbohydrate sulfotransferase 15 isoform X1 [K08106; EC 2.8.2.33]
  105342523: carbohydrate sulfotransferase 15-like [K08106; EC 2.8.2.33]
  117683015: carbohydrate sulfotransferase 15-like [K08106; EC 2.8.2.33]

The pathway described above: Glycosaminoglycan biosynthesis - chondroitin sulfate / dermatan sulfate - Magallana gigas (Pacific oyster)
KEGG pathway crg00532
Class: Metabolism > Glycan biosynthesis and metabolism

Glycosaminoglycans (GAGs) are linear polysaccharide chains consisting of repeating disaccharide units and form proteglycans by covalently attaching to their core proteins. Chondroitin sulfate (CS) is a glycosaminoglycan with the disaccharide unit of beta-D-galactosamine (GalNAc) and beta-D-glucuronic acid (GlcA), and often modified with ester-linked sulfate at certain positions. Dermatan sulfate (DS) is a modified form of CS, in which a portion of D-glucuronate residues is epimerized to L-iduronates (IdoA). CS and DS are linked to serine residues in core proteins via a linkage tetrasaccharide formed by the transfer of xylose and three more residues. The assembly process of CS is initiated by transferring GalNAc residue to the linkage tetrasaccharide. The polymerization is catalyzed by bifunctional enzymes (chondroitin synthases) possessing both beta 1,3 glucuronosyltransferase and beta 1,4 N-acetylgalactosaminyltransferase activities. Chondroitin polymerization also requires the action of the chondroitin polymerizing factor. There are various O-sulfation patterns in CS and DS, where 4-O sulfation and 6-O sulfation of GalNAc and 2-O-sulfation of the uronic acids (GlcA / IdoA) are mainly found.

## Modules complete in this genome
  Glycosaminoglycan biosynthesis, linkage tetrasaccharide (M00057)
  Glycosaminoglycan biosynthesis, chondroitin sulfate backbone (M00058)
